Pyrimidine metabolism - Phoxinus phoxinus (Eurasian minnow)
KEGG pathway pphx00240
Organism: Phoxinus phoxinus (Eurasian minnow)
The steps and any description are KEGG's general ones. This genome's genes are matched to them by orthology.
Only part of this genome's gene assignments is listed here.
Class: Metabolism > Nucleotide metabolism

## Reactions
L-Glutamine => Carbamoyl phosphate. 2 ATP + L-Glutamine + HCO3- + H2O <=> 2 ADP + Orthophosphate + L-Glutamate + Carbamoyl phosphate (R00575, EC 6.3.5.5). Catalysed by carbamoyl-phosphate synthase / aspartate carbamoyltransferase / dihydroorotase: cad (306983280).
Carbamoyl phosphate => N-Carbamoyl-L-aspartate. Carbamoyl phosphate + L-Aspartate <=> Orthophosphate + N-Carbamoyl-L-aspartate (R01397, EC 2.1.3.2). Catalysed by carbamoyl-phosphate synthase / aspartate carbamoyltransferase / dihydroorotase: cad.
N-Carbamoyl-L-aspartate <=> (S)-Dihydroorotate. (S)-Dihydroorotate + H2O <=> N-Carbamoyl-L-aspartate (R01993, EC 3.5.2.3). Catalysed by carbamoyl-phosphate synthase / aspartate carbamoyltransferase / dihydroorotase: cad.
dTMP => dTDP. ATP + dTMP <=> ADP + dTDP (R02094, EC 2.7.4.9). Catalysed by dTMP kinase: dtymk (307006696).
UMP => Uridine. UMP + H2O <=> Uridine + Orthophosphate (R00963, EC 3.1.3.5). Catalysed by 5'-nucleotidase: nt5c1bb (306983911), nt5c1aa (306986767), nt5m (306989796), LOC306991668 (306991668), LOC306993403 (306993403), nt5c2b (307000287), nt5c1ab (307009207), nt5c2a (307010096), LOC307010943 (307010943).
Uridine => UMP. ATP + Uridine <=> ADP + UMP (R00964, EC 2.7.1.48). Catalysed by uridine kinase: LOC306983281 (306983281), uck1 (306984738), uckl1b (306986459), uck2b (306998271), uck2a (307011844), uckl1a (307012043).
Uridine => UMP. UTP + Uridine <=> UDP + UMP (R00967). Catalysed by uridine kinase: LOC306983281, uck1, uckl1b, uck2b, uck2a, uckl1a.
Uridine => UMP. GTP + Uridine <=> GDP + UMP (R00968, EC 2.7.1.48). Catalysed by uridine kinase: LOC306983281, uck1, uckl1b, uck2b, uck2a, uckl1a.
Uridine => UMP. ITP + Uridine <=> IDP + UMP (R00970). Catalysed by uridine kinase: LOC306983281, uck1, uckl1b, uck2b, uck2a, uckl1a.
Uridine <=> Uracil. Uridine + Orthophosphate <=> Uracil + alpha-D-Ribose 1-phosphate (R01876, EC 2.4.2.3). Catalysed by uridine phosphorylase: upp2 (307002226), upp1 (307005847).
Uridine => UMP. dGTP + Uridine <=> dGDP + UMP (R01880). Catalysed by uridine kinase: LOC306983281, uck1, uckl1b, uck2b, uck2a, uckl1a.
Uridine => UMP. dTTP + Uridine <=> dTDP + UMP (R02097). Catalysed by uridine kinase: LOC306983281, uck1, uckl1b, uck2b, uck2a, uckl1a.
Uridine => UMP. dCTP + Uridine <=> dCDP + UMP (R02327). Catalysed by uridine kinase: LOC306983281, uck1, uckl1b, uck2b, uck2a, uckl1a.
Uridine => UMP. dUTP + Uridine <=> dUDP + UMP (R02332). Catalysed by uridine kinase: LOC306983281, uck1, uckl1b, uck2b, uck2a, uckl1a.
dUMP => dUDP. ATP + dUMP <=> ADP + dUDP (R02098, EC 2.7.4.9). Catalysed by dTMP kinase: dtymk.
dUMP => Deoxyuridine. dUMP + H2O <=> Deoxyuridine + Orthophosphate (R02102, EC 3.1.3.5). Catalysed by 5'-nucleotidase: nt5c1bb, nt5c1aa, nt5m, LOC306991668, LOC306993403, nt5c2b, nt5c1ab, nt5c2a, LOC307010943.
Deoxyuridine <=> Uracil. Deoxyuridine + Orthophosphate <=> Uracil + 2-Deoxy-D-ribose 1-phosphate (R02484, EC 2.4.2.3). Catalysed by uridine phosphorylase: upp2, upp1.
dTMP => Thymidine. dTMP + H2O <=> Thymidine + Orthophosphate (R01569, EC 3.1.3.5). Catalysed by 5'-nucleotidase: nt5c1bb, nt5c1aa, nt5m, LOC306991668, LOC306993403, nt5c2b, nt5c1ab, nt5c2a, LOC307010943.
dTTP => dTMP. dTTP + H2O <=> dTMP + Diphosphate (R11323, EC 3.6.1.9). Catalysed by ectonucleotide pyrophosphatase/phosphodiesterase family member 1/3: LOC306987154 (306987154), enpp1 (307012447).
UTP => UMP. UTP + H2O <=> UMP + Diphosphate (R00662, EC 3.6.1.9). Catalysed by ectonucleotide pyrophosphatase/phosphodiesterase family member 1/3: LOC306987154, enpp1.
CTP => CMP. CTP + H2O <=> CMP + Diphosphate (R00515, EC 3.6.1.9). Catalysed by ectonucleotide pyrophosphatase/phosphodiesterase family member 1/3: LOC306987154, enpp1.
Cytidine => CMP. ATP + Cytidine <=> ADP + CMP (R00513, EC 2.7.1.48). Catalysed by uridine kinase: LOC306983281, uck1, uckl1b, uck2b, uck2a, uckl1a.
CMP => Cytidine. CMP + H2O <=> Cytidine + Orthophosphate (R00511, EC 3.1.3.5). Catalysed by 5'-nucleotidase: nt5c1bb, nt5c1aa, nt5m, LOC306991668, LOC306993403, nt5c2b, nt5c1ab, nt5c2a, LOC307010943.
Cytidine => CMP. UTP + Cytidine <=> UDP + CMP (R00516). Catalysed by uridine kinase: LOC306983281, uck1, uckl1b, uck2b, uck2a, uckl1a.
dCMP => Deoxycytidine. dCMP + H2O <=> Deoxycytidine + Orthophosphate (R01664, EC 3.1.3.5). Catalysed by 5'-nucleotidase: nt5c1bb, nt5c1aa, nt5m, LOC306991668, LOC306993403, nt5c2b, nt5c1ab, nt5c2a, LOC307010943.
Cytidine => CMP. GTP + Cytidine <=> GDP + CMP (R00517, EC 2.7.1.48). Catalysed by uridine kinase: LOC306983281, uck1, uckl1b, uck2b, uck2a, uckl1a.
Cytidine => CMP. dATP + Cytidine <=> dADP + CMP (R01548). Catalysed by uridine kinase: LOC306983281, uck1, uckl1b, uck2b, uck2a, uckl1a.
Cytidine => CMP. dGTP + Cytidine <=> dGDP + CMP (R02091). Catalysed by uridine kinase: LOC306983281, uck1, uckl1b, uck2b, uck2a, uckl1a.
Cytidine => CMP. dCTP + Cytidine <=> dCDP + CMP (R02371). Catalysed by uridine kinase: LOC306983281, uck1, uckl1b, uck2b, uck2a, uckl1a.
Cytidine => CMP. dUTP + Cytidine <=> dUDP + CMP (R02372). Catalysed by uridine kinase: LOC306983281, uck1, uckl1b, uck2b, uck2a, uckl1a.
